Purine nucleoside salvage in Thauera propionica

Class: Purine metabolism. Proteins placed by automatic annotation (unreviewed entries).

Member: purine-nucleoside phosphorylase (EC 2.4.2.1). Genes: CGK74_07635 (A0A235F052)
  a purine D-ribonucleoside + phosphate = a purine nucleobase + alpha-D-ribose 1-phosphate [RHEA:19805]
